L-threonine biosynthesis in Snodgrassella alvi

Class: Amino-acid biosynthesis. Proteins placed by automatic annotation (unreviewed entries).

Sub-pathway: L-threonine from L-aspartate
Step 1 of 5: aspartate kinase (EC 2.7.2.4). Genes: BHC54_05435 (A0A2N9X7H0)
  L-aspartate + ATP = 4-phospho-L-aspartate + ADP [RHEA:23776]
Step 2 of 5: aspartate-semialdehyde dehydrogenase (EC 1.2.1.11). Genes: asd (BHC54_00400, A0A2N9X9V2)
  L-aspartate 4-semialdehyde + phosphate + NADP(+) = 4-phospho-L-aspartate + NADPH + H(+) [RHEA:24284]
Step 4 of 5: homoserine kinase (EC 2.7.1.39). Genes: thrB (BHC54_00390, A0A2N9X9V0)
  L-homoserine + ATP = O-phospho-L-homoserine + ADP + H(+) [RHEA:13985]

Not placed at a step:
Other members. Genes: BHC54_08805 (A0A2N9X609)
